Glycolate biosynthesis in Dickeya poaceiphila

Class: Organic acid metabolism. Proteins placed by automatic annotation (unreviewed entries).

Sub-pathway: glycolate from 2-phosphoglycolate
Step 1 of 1: phosphoglycolate phosphatase (EC 3.1.3.18). Genes: Dpoa569_0000381 (A0A5B8I1I5)
  2-phosphoglycolate + H2O = glycolate + phosphate [RHEA:14369]
